Organism: Neolamprologus brichardi. Proteins placed by automatic annotation (unreviewed entries).

Member. Genes: ENSNBRG00000013093.1 (A0A3Q4H5K2)
  butanoyl-CoA + H2O = butanoate + CoA + H(+) [RHEA:40111]
Other members. Genes: ENSNBRG00000007265.1 (A0A3Q4GK04), ENSNBRG00000019553.1 (A0A3Q4N2Y4)

Pathway: fatty acid metabolism (lipid metabolism) in Neolamprologus brichardi.
